Tetrahydrofolate biosynthesis in Rhizobium grahamii CCGE 502

Class: Cofactor biosynthesis. Proteins placed by automatic annotation (unreviewed entries).

Sub-pathway: 2-amino-4-hydroxy-6-hydroxymethyl-7,8-dihydropteridine diphosphate from 7,8-dihydroneopterin triphosphate
Step 3 of 4: dihydroneopterin aldolase (EC 4.1.2.25). Genes: RGCCGE502_10671 (S3HHD8)
  7,8-dihydroneopterin = 6-hydroxymethyl-7,8-dihydropterin + glycolaldehyde [RHEA:10540]

Sub-pathway: 7,8-dihydrofolate from 2-amino-4-hydroxy-6-hydroxymethyl-7,8-dihydropteridine diphosphate and 4-aminobenzoate
Step 1 of 2: dihydropteroate synthase (EC 2.5.1.15). Genes: RGCCGE502_10676 (S3HJI7)
  (7,8-dihydropterin-6-yl)methyl diphosphate + 4-aminobenzoate = 7,8-dihydropteroate + diphosphate [RHEA:19949]
Step 2 of 2: tetrahydrofolate synthase (EC 6.3.2.17). Genes: RGCCGE502_24668 (S3I828)
  (6S)-5,6,7,8-tetrahydrofolyl-(gamma-L-Glu)(n) + L-glutamate + ATP = (6S)-5,6,7,8-tetrahydrofolyl-(gamma-L-Glu)(n+1) + ADP + phosphate + H(+) [RHEA:10580]

Sub-pathway: 5,6,7,8-tetrahydrofolate from 7,8-dihydrofolate
Step 1 of 1: dihydrofolate reductase (EC 1.5.1.3). Genes: RGCCGE502_12229 (S3HHU8)
  (6S)-5,6,7,8-tetrahydrofolate + NADP(+) = 7,8-dihydrofolate + NADPH + H(+) [RHEA:15009]

Not placed at a step:
Other members. Genes: RGCCGE502_10666 (S3IGT5)
